7,8-dihydroneopterin triphosphate biosynthesis in Lentzea waywayandensis

Class: Cofactor biosynthesis. Proteins placed by automatic annotation (unreviewed entries).

Sub-pathway: 7,8-dihydroneopterin triphosphate from GTP
Step 1 of 1: GTP cyclohydrolase I (EC 3.5.4.16). Genes: folE (SAMN04488564_104159, A0A1I6ECH2)
  GTP + H2O = 7,8-dihydroneopterin 3'-triphosphate + formate + H(+) [RHEA:17473]
